Fatty acid biosynthesis in Stappia sediminis

Class: Lipid metabolism. Proteins placed by automatic annotation (unreviewed entries).

Member: enoyl-[acyl-carrier-protein] reductase (NADH) (EC 1.3.1.9). Genes: fabI (GR183_07790, A0A7X3LTG3), fabI (GR183_11655, A0A7X3LUZ2), fabI (GR183_14045, A0A7X3S8N1)
  a 2,3-saturated acyl-[ACP] + NAD(+) = a (2E)-enoyl-[ACP] + NADH + H(+) [RHEA:10240]
Member: beta-ketoacyl-[acyl-carrier-protein] synthase III (EC 2.3.1.180). Genes: fabH (GR183_20620, A0A7X3S9W7)
  malonyl-[ACP] + acetyl-CoA + H(+) = 3-oxobutanoyl-[ACP] + CO2 + CoA [RHEA:12080]
Member: 3-hydroxyacyl-[acyl-carrier-protein] dehydratase (EC 4.2.1.59); trans-2-decenoyl-[acyl-carrier-protein] isomerase (EC 5.3.3.14). Genes: fabA (GR183_07780, A0A7X3LTH6)
  a (3R)-hydroxyacyl-[ACP] = a (2E)-enoyl-[ACP] + H2O [RHEA:13097]
  (3R)-hydroxydecanoyl-[ACP] = (2E)-decenoyl-[ACP] + H2O [RHEA:41860]
  (2E)-decenoyl-[ACP] = (3Z)-decenoyl-[ACP] [RHEA:23568]
Member: 3-oxoacyl-[acyl-carrier-protein] reductase (EC 1.1.1.100). Genes: fabG (GR183_06025, A0A7X3S775)
  a (3R)-hydroxyacyl-[ACP] + NADP(+) = a 3-oxoacyl-[ACP] + NADPH + H(+) [RHEA:17397]
Member: beta-ketoacyl-[acyl-carrier-protein] synthase I (EC 2.3.1.41); beta-ketoacyl-[acyl-carrier-protein] synthase II (EC 2.3.1.179). Genes: fabF (GR183_06035, A0A7X3S765)
  a fatty acyl-[ACP] + malonyl-[ACP] + H(+) = a 3-oxoacyl-[ACP] + holo-[ACP] + CO2 [RHEA:22836]
  (9Z)-hexadecenoyl-[ACP] + malonyl-[ACP] + H(+) = 3-oxo-(11Z)-octadecenoyl-[ACP] + holo-[ACP] + CO2 [RHEA:55040]
Other members. Genes: acpP (GR183_06030, A0A7X3S755), GR183_19385 (A0A7X3S9Q1)
